# Cc02_g05280 targets

Organism: Coffea canephora
Source: PlantRegMap
Method: promoter scan with the factor's binding motif, no further support

Genes with the motif in their promoter (265):
Cc00_g00180, Cc00_g00570, Cc00_g02750, Cc00_g02910, Cc00_g03300, Cc00_g07420, Cc00_g09290, Cc00_g09300, Cc00_g09320, Cc00_g09370, Cc00_g10220, Cc00_g10550, Cc00_g11620, Cc00_g12580, Cc00_g13710, Cc00_g14430, Cc00_g16200, Cc00_g16210, Cc00_g20190, Cc00_g20320, Cc00_g21370, Cc00_g21480, Cc00_g21720, Cc00_g27800, Cc00_g27940,
Cc00_g30550, Cc00_g30700, Cc00_g35040, Cc01_g00290, Cc01_g02120, Cc01_g03750, Cc01_g03760, Cc01_g04280, Cc01_g05520, Cc01_g06790, Cc01_g07270, Cc01_g07710, Cc01_g09610, Cc01_g12030, Cc01_g12410, Cc01_g12800, Cc01_g17200, Cc01_g19700, Cc02_g00250, Cc02_g01000, Cc02_g01220, Cc02_g01530, Cc02_g02280, Cc02_g03400, Cc02_g03520,
Cc02_g05360, Cc02_g05430, Cc02_g05810, Cc02_g06000, Cc02_g07930, Cc02_g07980, Cc02_g08550, Cc02_g10160, Cc02_g10190, Cc02_g10300, Cc02_g10520, Cc02_g10540, Cc02_g12070, Cc02_g12180, Cc02_g12630, Cc02_g13400, Cc02_g13450, Cc02_g14700, Cc02_g14730, Cc02_g14740, Cc02_g14750, Cc02_g15270, Cc02_g15280, Cc02_g15310, Cc02_g16590,
Cc02_g17140, Cc02_g18420, Cc02_g18760, Cc02_g19120, Cc02_g19470, Cc02_g20470, Cc02_g24210, Cc02_g24340, Cc02_g24670, Cc02_g24760, Cc02_g25190, Cc02_g25360, Cc02_g25700, Cc02_g26170, Cc02_g28600, Cc02_g31960, Cc02_g33000, Cc02_g38550, Cc03_g00240, Cc03_g00320, Cc03_g01590, Cc03_g01990, Cc03_g02310, Cc03_g02970, Cc03_g04260,
Cc03_g06190, Cc03_g07360, Cc03_g08320, Cc03_g08630, Cc03_g08960, Cc03_g09200, Cc03_g10040, Cc03_g10680, Cc03_g13770, Cc03_g15480, Cc03_g15500, Cc04_g00570, Cc04_g01180, Cc04_g02040, Cc04_g02380, Cc04_g02690, Cc04_g05670, Cc04_g06060, Cc04_g06410, Cc04_g06970, Cc04_g07580, Cc04_g09050, Cc04_g10830, Cc04_g11360, Cc04_g13230,
Cc04_g13650, Cc04_g14560, Cc04_g16190, Cc04_g16810, Cc04_g16880, Cc04_g17010, Cc05_g02570, Cc05_g02730, Cc05_g03300, Cc05_g03330, Cc05_g03790, Cc05_g04080, Cc05_g04520, Cc05_g04880, Cc05_g05270, Cc05_g08250, Cc05_g11280, Cc05_g13350, Cc05_g13820, Cc05_g14260, Cc05_g16340, Cc06_g00140, Cc06_g02520, Cc06_g02670, Cc06_g04600,
Cc06_g06760, Cc06_g07420, Cc06_g07460, Cc06_g08750, Cc06_g09590, Cc06_g10370, Cc06_g10510, Cc06_g10530, Cc06_g12800, Cc06_g13850, Cc06_g14460, Cc06_g15100, Cc06_g15410, Cc06_g17030, Cc06_g19650, Cc06_g20740, Cc06_g21210, Cc06_g21770, Cc06_g21850, Cc06_g22010, Cc07_g00800, Cc07_g01390, Cc07_g01440, Cc07_g03000, Cc07_g03290,
Cc07_g03530, Cc07_g05990, Cc07_g06530, Cc07_g06620, Cc07_g07140, Cc07_g07660, Cc07_g07720, Cc07_g08010, Cc07_g09930, Cc07_g10320, Cc07_g11570, Cc07_g12200, Cc07_g14590, Cc07_g14870, Cc07_g16040, Cc07_g16140, Cc07_g16220, Cc07_g16510, Cc07_g16640, Cc07_g17500, Cc07_g17570, Cc07_g17640, Cc07_g18160, Cc07_g18520, Cc07_g19100,
Cc08_g01200, Cc08_g01210, Cc08_g04810, Cc08_g06830, Cc08_g07380, Cc08_g08810, Cc08_g08880, Cc08_g10770, Cc08_g11430, Cc08_g11610, Cc08_g15270, Cc08_g15550, Cc08_g16430, Cc09_g00270, Cc09_g01270, Cc09_g01300, Cc09_g01430, Cc09_g01720, Cc09_g02110, Cc09_g02950, Cc09_g05300, Cc09_g05640, Cc09_g05660, Cc09_g05680, Cc09_g05720,
Cc09_g05740, Cc09_g05870, Cc09_g06770, Cc09_g09520, Cc09_g09850, Cc10_g00560, Cc10_g01440, Cc10_g02490, Cc10_g04810, Cc10_g04850, Cc10_g04920, Cc10_g06750, Cc10_g06790, Cc10_g07000, Cc10_g08770, Cc10_g11220, Cc10_g11950, Cc10_g15120, Cc10_g15430, Cc11_g00480, Cc11_g02170, Cc11_g02180, Cc11_g02270, Cc11_g03080, Cc11_g03580,
Cc11_g04290, Cc11_g05410, Cc11_g05490, Cc11_g05520, Cc11_g06650, Cc11_g06800, Cc11_g06870, Cc11_g06880, Cc11_g08010, Cc11_g08220, Cc11_g08550, Cc11_g12800, Cc11_g12880, Cc11_g13090, Cc11_g14830
